Organism: Thermoproteus tenax Kra 1, genome GCF_000253055.1 (Crenarchaeota); 11 of 15 orthologous groups of one pathway present.

- NuoB, NADH:ubiquinone oxidoreductase 20 kD subunit (chain B) or related Fe-S oxidoreductase (COG0377; EC 7.1.1.2): TTX_RS00355 (WP_014126001.1, 194 aa), TTX_RS01100 (WP_014126150.1, 143 aa)
- NuoD, NADH:ubiquinone oxidoreductase 49 kD subunit (chain D) (COG0649; EC 7.1.1.2): TTX_RS01105 (WP_014126151.1, 406 aa), TTX_RS02705 (WP_014126478.1, 404 aa)
- NuoK, NADH:ubiquinone oxidoreductase subunit 11 or 4L (chain K) (COG0713; EC 7.1.1.2): TTX_RS02725 (WP_014126482.1, 97 aa)
- NuoA, NADH:ubiquinone oxidoreductase subunit 3 (chain A) (COG0838; EC 7.1.1.2): TTX_RS01095 (WP_014126149.1, 105 aa), TTX_RS08760 (WP_014127688.1, 95 aa)
- NuoC, NADH:ubiquinone oxidoreductase 27 kD subunit (chain C) (COG0852; EC 7.1.1.2): TTX_RS00360 (WP_014126002.1, 177 aa)
- NuoH, NADH:ubiquinone oxidoreductase subunit 1 (chain H) (COG1005; EC 7.1.1.2): TTX_RS01090 (WP_014126148.1, 316 aa), TTX_RS02710 (WP_014126479.1, 337 aa)
- NuoN, NADH:ubiquinone oxidoreductase subunit 2 (chain N) (COG1007; EC 7.1.1.2): TTX_RS01065 (WP_014126143.1, 366 aa), TTX_RS02740 (WP_014126485.1, 419 aa)
- NuoL, Membrane H+-translocase/NADH:ubiquinone oxidoreductase subunit 5 (chain L)/Multisubunit Na+/H+ antiporter, MnhA subunit (COG1009; EC 7.1.1.2): TTX_RS01055 (WP_014126141.1, 413 aa), TTX_RS01060 (WP_014126142.1, 521 aa), TTX_RS02735 (WP_014126484.1, 631 aa)
- NuoI, Formate hydrogenlyase subunit 6/NADH:ubiquinone oxidoreductase 23 kD subunit (chain I) (COG1143; EC 7.1.1.2): TTX_RS01085 (WP_014126147.1, 131 aa), TTX_RS02715 (WP_052883278.1, 162 aa)
- NuoF, NADH:ubiquinone oxidoreductase, NADH-binding 51 kD subunit (chain F) (COG1894; EC 7.1.1.2): TTX_RS06070 (WP_014127159.1, 509 aa)
- NuoE, NADH:ubiquinone oxidoreductase 24 kD subunit (chain E) (COG1905; EC 7.1.1.2): TTX_RS06070 (WP_014127159.1, 509 aa)
Not found in this genome: NuoJ (COG0839), NuoM (COG1008), NuoG (COG1034), NDUFA12 (COG3761)

Pathway or system: NADH dehydrogenase.
